Ubiquinone and other terpenoid-quinone biosynthesis in Bacteroides congonensis (metagenomic species pangenome msp_0061)
Subsystem of Gut microbiome atlas model msp_0061, a genome-scale metabolic model of Bacteroides congonensis (metagenomic species pangenome msp_0061). It holds 25 reactions.
The model file names no subsystems; reactions are grouped by the subsystem or pathway that their identifiers have in BiGG, VMH, KEGG or MetaCyc, so a group may be only a fragment of its pathway.

1. L-Tyrosine:2-oxoglutarate aminotransferase (rxn00527), EC 2.6.1.1, 2.6.1.1, 2.6.1.9, 2.6.1.5, 2.6.1.57, 2.6.1.9
   2-Oxoglutarate + L-Tyrosine ⇌ L-Glutamate + p-hydroxyphenylpyruvate  (cytosol)

2. chorismate pyruvate-lyase (4-hydroxybenzoate-forming) (rxn00966), EC 4.1.3.40
   Chorismate → Pyruvate + 4-Hydroxybenzoate  (cytosol)

3. Chorismate hydroxymutase (rxn01258), EC 5.4.4.2, 5.4.99.6
   Chorismate ⇌ Isochorismate  (cytosol)

4. 2-succinyl-5-enolpyruvyl-6-hydroxy-3-cyclohexene-1-carboxylate (rxn11702), EC 2.2.1.9
   2-Oxoglutarate + H+ + Isochorismate → CO2 + 2-Succinyl-5-enolpyruvyl-6-hydroxy-3-cyclohexene-1-carboxylate  (cytosol)

5. 2-succinyl-6-hydroxy-2,4-cyclohexadiene-1-carboxylate synthase (rxn11703), EC 4.2.99.20
   2-Succinyl-5-enolpyruvyl-6-hydroxy-3-cyclohexene-1-carboxylate → Pyruvate + SHCHC  (cytosol)

6. O-succinylbenzoate-CoA synthase (rxn02832), EC 4.2.1.-, 4.2.1.113
   SHCHC → H2O + Succinylbenzoate  (cytosol)

7. O-Succinylbenzoate:CoA ligase (AMP-forming) (rxn02831), EC 6.2.1.26
   ATP + CoA + H+ + Succinylbenzoate → PPi + AMP + Succinylbenzoyl-CoA  (cytosol)

8. rxn05024, EC 4.1.3.36
   H+ + Succinylbenzoyl-CoA → H2O + 1,4-Dihydroxy-2-naphthoyl-CoA  (cytosol)

9. rxn05023, EC 3.1.2.-
   H2O + 1,4-Dihydroxy-2-naphthoyl-CoA → CoA + H+ + 1-4-Dihydroxy-2-naphthoate  (cytosol)

10. rxn04673, EC 2.5.1.-
   1-4-Dihydroxy-2-naphthoate + Phytyl diphosphate → CO2 + PPi + H+ + Demethylphylloquinone  (cytosol)

11. rxn04674, EC 2.1.1.-
   S-Adenosyl-L-methionine + Demethylphylloquinone → S-Adenosyl-homocysteine + H+ + Vitamin K1  (cytosol)

12. S-adenosyl-L-methionine:2-nonaprenyl-3-methyl-5-hydroxy-6-methoxy- (rxn05003), EC 2.1.1.64
   S-Adenosyl-L-methionine + 3-Demethylubiquinone-9 ⇌ S-Adenosyl-homocysteine + Ubiquinone-9  (cytosol)

13. 3-demethylubiquinone-9 3-o-methyltransferase (rxn11946), EC 2.1.1.64
   S-Adenosyl-L-methionine + 2-Octaprenyl-3-methyl-5-hydroxy-6-methoxy-1,4-benzoquinone ⇌ S-Adenosyl-homocysteine + Ubiquinone-8  (cytosol)

14. 2-hexaprenyl-3-methyl-5-hydroxy-6-methoxy-1,4-benzoquinone methyltransferase, mitochondrial (rxn13186), EC 2.1.1.114
   S-Adenosyl-L-methionine + 2-Hexaprenyl-3-methyl-5-hydroxy-6-methoxy-1,4-benzoquinone ⇌ S-Adenosyl-homocysteine + H+ + Ubiquinone-6  (cytosol)

15. S-adenosyl-L-methionine:3-polyprenylcatechol 1-O-methyltransferase (rxn14029), EC 2.1.1.-
   S-Adenosyl-L-methionine + 3-Polyprenylcatechol ⇌ S-Adenosyl-homocysteine + 2-Polyprenyl-6-methoxyphenol  (cytosol)

16. S-adenosyl-L-methionine:3-Polyprenyl-4,5-dihydroxylate5-O-methyltransferase (rxn14042), EC 2.1.1.114
   S-Adenosyl-L-methionine + 3-Polyprenyl-4,5-dihydroxybenzoate ⇌ S-Adenosyl-homocysteine + 3-Polyprenyl-4-hydroxy-5-methoxybenzoate  (cytosol)

17. S-adenosyl-L-methionine:3-hexaprenyl-4,5-dihydroxylate (rxn03224), EC 2.1.1.114
   S-Adenosyl-L-methionine + 3-Hexaprenyl-4,5-dihydroxybenzoate → S-Adenosyl-homocysteine + H+ + 3-Hexaprenyl-4-hydroxy-5-methoxybenzoate  (cytosol)

18. Octaprenyl-hydroxybenzoate decarboxylase (rxn03393), EC 4.1.1.-
   H+ + 3-Octaprenyl-4-hydroxybenzoate → CO2 + 2-Octaprenylphenol  (cytosol)

19. 2-octaprenyl-6-hydroxyphenol methylase (rxn03395), EC 2.1.1.64
   S-Adenosyl-L-methionine + 2-Octaprenyl-6-hydroxyphenol → S-Adenosyl-homocysteine + H+ + 2-Octaprenyl-6-methoxyphenol  (cytosol)

20. rxn03397, EC 2.1.1.-
   S-Adenosyl-L-methionine + 2-Octaprenyl-6-methoxy-1,4-benzoquinone → S-Adenosyl-homocysteine + H+ + 2-Octaprenyl-3-methyl-6-methoxy-1,4-benzoquinone  (cytosol)

21. S-adenosyl-L-methionine:gamma-tocopherol 5-O-methyltransferase (rxn05004), EC 2.1.1.95
   S-Adenosyl-L-methionine + gamma-Tocopherol → S-Adenosyl-homocysteine + H+ + Vitamin E  (cytosol)

22. s-adenosylmethione:2-demethylmenaquinol methyltransferase (rxn06831), EC 2.1.1.-
   S-Adenosyl-L-methionine + H+ + 2dmmq7 → S-Adenosyl-homocysteine + mql7  (cytosol)

23. rxn07332, EC 2.1.1.-, 2.1.1.295
   S-Adenosyl-L-methionine + 2-Methyl-6-phytylquinol → S-Adenosyl-homocysteine + H+ + 2,3-Dimethyl-5-phytylquinol  (cytosol)

24. rxn07335, EC 2.1.1.95
   S-Adenosyl-L-methionine + delta-Tocopherol → S-Adenosyl-homocysteine + H+ + beta-Tocopherol  (cytosol)

25. rxn11642, EC 4.1.1.-
   CO2 + 2-Polyprenylphenol ⇌ H+ + 4-Hydroxy-3-polyprenylbenzoate  (cytosol)